Organism: Eutrema salsugineum
Source: PlantRegMap
Method: promoter motif matches that lie in conserved elements or pass the FunTFBS conservation filter

Targets with a functional binding site (FunTFBS) (460):
Thhalv10000024m.g, Thhalv10000078m.g, Thhalv10000101m.g, Thhalv10000152m.g, Thhalv10000158m.g, Thhalv10000162m.g, Thhalv10000230m.g, Thhalv10000335m.g, Thhalv10000343m.g, Thhalv10000355m.g, Thhalv10000358m.g, Thhalv10000404m.g, Thhalv10000408m.g, Thhalv10000566m.g, Thhalv10000626m.g, Thhalv10000731m.g, Thhalv10000810m.g, Thhalv10000837m.g, Thhalv10000985m.g, Thhalv10000986m.g, Thhalv10001019m.g, Thhalv10001029m.g, Thhalv10001038m.g, Thhalv10001426m.g, Thhalv10001510m.g,
Thhalv10001548m.g, Thhalv10001566m.g, Thhalv10001614m.g, Thhalv10001646m.g, Thhalv10001724m.g, Thhalv10001817m.g, Thhalv10001932m.g, Thhalv10001946m.g, Thhalv10001965m.g, Thhalv10001970m.g, Thhalv10002026m.g, Thhalv10002033m.g, Thhalv10002373m.g, Thhalv10002409m.g, Thhalv10002472m.g, Thhalv10002674m.g, Thhalv10002703m.g, Thhalv10002711m.g, Thhalv10002777m.g, Thhalv10002832m.g, Thhalv10002887m.g, Thhalv10003173m.g, Thhalv10003243m.g, Thhalv10003244m.g, Thhalv10003252m.g,
Thhalv10003264m.g, Thhalv10003556m.g, Thhalv10003719m.g, Thhalv10003742m.g, Thhalv10003747m.g, Thhalv10003768m.g, Thhalv10003782m.g, Thhalv10003797m.g, Thhalv10003831m.g, Thhalv10003842m.g, Thhalv10003995m.g, Thhalv10004092m.g, Thhalv10004126m.g, Thhalv10004205m.g, Thhalv10004273m.g, Thhalv10004293m.g, Thhalv10004360m.g, Thhalv10004365m.g, Thhalv10004447m.g, Thhalv10004516m.g, Thhalv10004563m.g, Thhalv10004656m.g, Thhalv10004708m.g, Thhalv10004743m.g, Thhalv10004771m.g,
Thhalv10004930m.g, Thhalv10004993m.g, Thhalv10005018m.g, Thhalv10005060m.g, Thhalv10005099m.g, Thhalv10005256m.g, Thhalv10005472m.g, Thhalv10005598m.g, Thhalv10005606m.g, Thhalv10005669m.g, Thhalv10005785m.g, Thhalv10005804m.g, Thhalv10005843m.g, Thhalv10005852m.g, Thhalv10005877m.g, Thhalv10005896m.g, Thhalv10005992m.g, Thhalv10005995m.g, Thhalv10006037m.g, Thhalv10006080m.g, Thhalv10006192m.g, Thhalv10006215m.g, Thhalv10006246m.g, Thhalv10006265m.g, Thhalv10006296m.g,
Thhalv10006305m.g, Thhalv10006343m.g, Thhalv10006380m.g, Thhalv10006477m.g, Thhalv10006528m.g, Thhalv10006639m.g, Thhalv10006727m.g, Thhalv10006756m.g, Thhalv10006880m.g, Thhalv10006890m.g, Thhalv10006896m.g, Thhalv10006937m.g, Thhalv10006987m.g, Thhalv10007000m.g, Thhalv10007122m.g, Thhalv10007161m.g, Thhalv10007175m.g, Thhalv10007226m.g, Thhalv10007264m.g, Thhalv10007275m.g, Thhalv10007414m.g, Thhalv10007423m.g, Thhalv10007493m.g, Thhalv10007727m.g, Thhalv10007737m.g,
Thhalv10007791m.g, Thhalv10007802m.g, Thhalv10007936m.g, Thhalv10008035m.g, Thhalv10008048m.g, Thhalv10008123m.g, Thhalv10008133m.g, Thhalv10008197m.g, Thhalv10008247m.g, Thhalv10008268m.g, Thhalv10008286m.g, Thhalv10008371m.g, Thhalv10008378m.g, Thhalv10008406m.g, Thhalv10008464m.g, Thhalv10008476m.g, Thhalv10008491m.g, Thhalv10008492m.g, Thhalv10008504m.g, Thhalv10008600m.g, Thhalv10008633m.g, Thhalv10008718m.g, Thhalv10008753m.g, Thhalv10008754m.g, Thhalv10008756m.g,
Thhalv10008757m.g, Thhalv10008783m.g, Thhalv10008846m.g, Thhalv10008887m.g, Thhalv10008905m.g, Thhalv10009114m.g, Thhalv10009274m.g, Thhalv10009385m.g, Thhalv10009416m.g, Thhalv10009503m.g, Thhalv10009553m.g, Thhalv10009681m.g, Thhalv10009704m.g, Thhalv10009722m.g, Thhalv10009848m.g, Thhalv10009880m.g, Thhalv10009921m.g, Thhalv10009943m.g, Thhalv10010011m.g, Thhalv10010087m.g, Thhalv10010245m.g, Thhalv10010311m.g, Thhalv10010331m.g, Thhalv10010341m.g, Thhalv10010373m.g,
Thhalv10010391m.g, Thhalv10010408m.g, Thhalv10010535m.g, Thhalv10010554m.g, Thhalv10010568m.g, Thhalv10010582m.g, Thhalv10010608m.g, Thhalv10010716m.g, Thhalv10010720m.g, Thhalv10010789m.g, Thhalv10010945m.g, Thhalv10011196m.g, Thhalv10011316m.g, Thhalv10011442m.g, Thhalv10011503m.g, Thhalv10011718m.g, Thhalv10011724m.g, Thhalv10011814m.g, Thhalv10011835m.g, Thhalv10011840m.g, Thhalv10011875m.g, Thhalv10012440m.g, Thhalv10012443m.g, Thhalv10012597m.g, Thhalv10012782m.g,
Thhalv10012787m.g, Thhalv10012882m.g, Thhalv10013021m.g, Thhalv10013086m.g, Thhalv10013110m.g, Thhalv10013222m.g, Thhalv10013308m.g, Thhalv10013311m.g, Thhalv10013330m.g, Thhalv10013408m.g, Thhalv10013428m.g, Thhalv10013476m.g, Thhalv10013515m.g, Thhalv10013563m.g, Thhalv10013627m.g, Thhalv10013656m.g, Thhalv10013691m.g, Thhalv10013753m.g, Thhalv10013803m.g, Thhalv10013841m.g, Thhalv10013878m.g, Thhalv10013967m.g, Thhalv10014012m.g, Thhalv10014107m.g, Thhalv10014125m.g,
Thhalv10014278m.g, Thhalv10014300m.g, Thhalv10014313m.g, Thhalv10014321m.g, Thhalv10014333m.g, Thhalv10014361m.g, Thhalv10014364m.g, Thhalv10014380m.g, Thhalv10014443m.g, Thhalv10014453m.g, Thhalv10014535m.g, Thhalv10014537m.g, Thhalv10014558m.g, Thhalv10014644m.g, Thhalv10014766m.g, Thhalv10014775m.g, Thhalv10014834m.g, Thhalv10014927m.g, Thhalv10014934m.g, Thhalv10014946m.g, Thhalv10014968m.g, Thhalv10014984m.g, Thhalv10014998m.g, Thhalv10015120m.g, Thhalv10015182m.g,
Thhalv10015212m.g, Thhalv10015357m.g, Thhalv10015364m.g, Thhalv10015611m.g, Thhalv10015744m.g, Thhalv10015871m.g, Thhalv10015875m.g, Thhalv10016066m.g, Thhalv10016100m.g, Thhalv10016266m.g, Thhalv10016504m.g, Thhalv10016518m.g, Thhalv10016589m.g, Thhalv10016604m.g, Thhalv10016634m.g, Thhalv10016643m.g, Thhalv10016682m.g, Thhalv10016695m.g, Thhalv10016715m.g, Thhalv10016770m.g, Thhalv10016838m.g, Thhalv10016905m.g, Thhalv10016913m.g, Thhalv10016956m.g, Thhalv10016980m.g,
Thhalv10017098m.g, Thhalv10017186m.g, Thhalv10017434m.g, Thhalv10017457m.g, Thhalv10017490m.g, Thhalv10017525m.g, Thhalv10017560m.g, Thhalv10017635m.g, Thhalv10017787m.g, Thhalv10017969m.g, Thhalv10018004m.g, Thhalv10018099m.g, Thhalv10018115m.g, Thhalv10018178m.g, Thhalv10018225m.g, Thhalv10018284m.g, Thhalv10018288m.g, Thhalv10018322m.g, Thhalv10018394m.g, Thhalv10018462m.g, Thhalv10018494m.g, Thhalv10018523m.g, Thhalv10018618m.g, Thhalv10018625m.g, Thhalv10018658m.g,
Thhalv10018679m.g, Thhalv10018683m.g, Thhalv10018755m.g, Thhalv10018802m.g, Thhalv10018918m.g, Thhalv10018946m.g, Thhalv10019024m.g, Thhalv10019166m.g, Thhalv10019168m.g, Thhalv10019202m.g, Thhalv10019228m.g, Thhalv10019239m.g, Thhalv10019242m.g, Thhalv10019245m.g, Thhalv10019268m.g, Thhalv10019302m.g, Thhalv10019416m.g, Thhalv10019591m.g, Thhalv10019600m.g, Thhalv10019888m.g, Thhalv10019934m.g, Thhalv10020002m.g, Thhalv10020029m.g, Thhalv10020271m.g, Thhalv10020323m.g,
Thhalv10020374m.g, Thhalv10020379m.g, Thhalv10020425m.g, Thhalv10020441m.g, Thhalv10020453m.g, Thhalv10020504m.g, Thhalv10020509m.g, Thhalv10020532m.g, Thhalv10020566m.g, Thhalv10020671m.g, Thhalv10020687m.g, Thhalv10020734m.g, Thhalv10020751m.g, Thhalv10020809m.g, Thhalv10020878m.g, Thhalv10020891m.g, Thhalv10020985m.g, Thhalv10020999m.g, Thhalv10021013m.g, Thhalv10021097m.g, Thhalv10021099m.g, Thhalv10021161m.g, Thhalv10021165m.g, Thhalv10021196m.g, Thhalv10021199m.g,
Thhalv10021307m.g, Thhalv10021446m.g, Thhalv10021456m.g, Thhalv10021524m.g, Thhalv10021571m.g, Thhalv10021580m.g, Thhalv10021715m.g, Thhalv10021727m.g, Thhalv10021813m.g, Thhalv10021940m.g, Thhalv10022002m.g, Thhalv10022202m.g, Thhalv10022204m.g, Thhalv10022348m.g, Thhalv10022405m.g, Thhalv10022539m.g, Thhalv10022555m.g, Thhalv10022635m.g, Thhalv10022656m.g, Thhalv10022704m.g, Thhalv10022767m.g, Thhalv10022862m.g, Thhalv10023275m.g, Thhalv10023347m.g, Thhalv10023481m.g,
Thhalv10023591m.g, Thhalv10023627m.g, Thhalv10023632m.g, Thhalv10023657m.g, Thhalv10023704m.g, Thhalv10023716m.g, Thhalv10024122m.g, Thhalv10024179m.g, Thhalv10024474m.g, Thhalv10024531m.g, Thhalv10024556m.g, Thhalv10024570m.g, Thhalv10024602m.g, Thhalv10024608m.g, Thhalv10024663m.g, Thhalv10024672m.g, Thhalv10024681m.g, Thhalv10024694m.g, Thhalv10024716m.g, Thhalv10024786m.g, Thhalv10024813m.g, Thhalv10024820m.g, Thhalv10025026m.g, Thhalv10025027m.g, Thhalv10025194m.g,
Thhalv10025222m.g, Thhalv10025225m.g, Thhalv10025240m.g, Thhalv10025252m.g, Thhalv10025306m.g, Thhalv10025332m.g, Thhalv10025338m.g, Thhalv10025367m.g, Thhalv10025389m.g, Thhalv10025474m.g, Thhalv10025671m.g, Thhalv10025677m.g, Thhalv10025735m.g, Thhalv10025739m.g, Thhalv10025865m.g, Thhalv10025919m.g, Thhalv10025970m.g, Thhalv10025991m.g, Thhalv10026128m.g, Thhalv10026183m.g, Thhalv10026195m.g, Thhalv10026245m.g, Thhalv10026267m.g, Thhalv10026287m.g, Thhalv10026347m.g,
Thhalv10026380m.g, Thhalv10026521m.g, Thhalv10026582m.g, Thhalv10026789m.g, Thhalv10026996m.g, Thhalv10027463m.g, Thhalv10027590m.g, Thhalv10027630m.g, Thhalv10027747m.g, Thhalv10027782m.g, Thhalv10027797m.g, Thhalv10027805m.g, Thhalv10027809m.g, Thhalv10027904m.g, Thhalv10027943m.g, Thhalv10028153m.g, Thhalv10028389m.g, Thhalv10028392m.g, Thhalv10028421m.g, Thhalv10028480m.g, Thhalv10028541m.g, Thhalv10028649m.g, Thhalv10028706m.g, Thhalv10028731m.g, Thhalv10028767m.g,
Thhalv10028826m.g, Thhalv10028829m.g, Thhalv10028846m.g, Thhalv10029012m.g, Thhalv10029021m.g, Thhalv10029025m.g, Thhalv10029065m.g, Thhalv10029081m.g, Thhalv10029375m.g, Thhalv10029383m.g

Targets with a motif in a conserved element (498):
Thhalv10019253m.g, Thhalv10018049m.g, Thhalv10021029m.g, Thhalv10020738m.g, Thhalv10010659m.g, Thhalv10012394m.g, Thhalv10017978m.g, Thhalv10017824m.g, Thhalv10017387m.g, Thhalv10017217m.g, Thhalv10007682m.g, Thhalv10014751m.g, Thhalv10022216m.g, Thhalv10025230m.g, Thhalv10025379m.g, Thhalv10021460m.g, Thhalv10016187m.g, Thhalv10020326m.g, Thhalv10024542m.g, Thhalv10024382m.g, Thhalv10014643m.g, Thhalv10021913m.g, Thhalv10010225m.g, Thhalv10007053m.g, Thhalv10016019m.g,
Thhalv10008052m.g, Thhalv10000154m.g, Thhalv10023767m.g, Thhalv10015666m.g, Thhalv10002484m.g, Thhalv10026087m.g, Thhalv10028856m.g, Thhalv10013616m.g, Thhalv10021142m.g, Thhalv10024414m.g, Thhalv10019980m.g, Thhalv10018095m.g, Thhalv10014965m.g, Thhalv10008099m.g, Thhalv10006641m.g, Thhalv10011122m.g, Thhalv10007435m.g, Thhalv10004027m.g, Thhalv10021412m.g, Thhalv10011410m.g, Thhalv10007527m.g, Thhalv10009978m.g, Thhalv10013903m.g, Thhalv10028939m.g, Thhalv10013971m.g,
Thhalv10014833m.g, Thhalv10004922m.g, Thhalv10012430m.g, Thhalv10010203m.g, Thhalv10020706m.g, Thhalv10005590m.g, Thhalv10023636m.g, Thhalv10016991m.g, Thhalv10021478m.g, Thhalv10026959m.g, Thhalv10017282m.g, Thhalv10006095m.g, Thhalv10000578m.g, Thhalv10010241m.g, Thhalv10006634m.g, Thhalv10004405m.g, Thhalv10012354m.g, Thhalv10028782m.g, Thhalv10010400m.g, Thhalv10015907m.g, Thhalv10005230m.g, Thhalv10004906m.g, Thhalv10025639m.g, Thhalv10010414m.g, Thhalv10018412m.g,
Thhalv10012754m.g, Thhalv10028735m.g, Thhalv10000258m.g, Thhalv10019004m.g, Thhalv10008965m.g, Thhalv10028914m.g, Thhalv10016414m.g, Thhalv10019759m.g, Thhalv10012627m.g, Thhalv10027657m.g, Thhalv10009678m.g, Thhalv10009069m.g, Thhalv10028551m.g, Thhalv10004770m.g, Thhalv10012900m.g, Thhalv10005005m.g, Thhalv10019148m.g, Thhalv10013919m.g, Thhalv10010541m.g, Thhalv10004869m.g, Thhalv10017408m.g, Thhalv10008791m.g, Thhalv10011831m.g, Thhalv10020867m.g, Thhalv10015465m.g,
Thhalv10010412m.g, Thhalv10026016m.g, Thhalv10000037m.g, Thhalv10019915m.g, Thhalv10019248m.g, Thhalv10018839m.g, Thhalv10014736m.g, Thhalv10002300m.g, Thhalv10010670m.g, Thhalv10009812m.g, Thhalv10026232m.g, Thhalv10013736m.g, Thhalv10000897m.g, Thhalv10000726m.g, Thhalv10023865m.g, Thhalv10009583m.g, Thhalv10001602m.g, Thhalv10010120m.g, Thhalv10020202m.g, Thhalv10006426m.g, Thhalv10003773m.g, Thhalv10000738m.g, Thhalv10026457m.g, Thhalv10018534m.g, Thhalv10003870m.g,
Thhalv10011816m.g, Thhalv10005862m.g, Thhalv10021085m.g, Thhalv10021479m.g, Thhalv10008050m.g, Thhalv10024275m.g, Thhalv10015252m.g, Thhalv10014336m.g, Thhalv10021421m.g, Thhalv10004997m.g, Thhalv10011405m.g, Thhalv10019740m.g, Thhalv10012937m.g, Thhalv10016111m.g, Thhalv10013287m.g, Thhalv10026558m.g, Thhalv10018998m.g, Thhalv10013947m.g, Thhalv10019134m.g, Thhalv10025457m.g, Thhalv10013056m.g, Thhalv10008744m.g, Thhalv10008980m.g, Thhalv10024552m.g, Thhalv10008181m.g,
Thhalv10007717m.g, Thhalv10014244m.g, Thhalv10023900m.g, Thhalv10012984m.g, Thhalv10012499m.g, Thhalv10014095m.g, Thhalv10019076m.g, Thhalv10012491m.g, Thhalv10018518m.g, Thhalv10024970m.g, Thhalv10025622m.g, Thhalv10026152m.g, Thhalv10016542m.g, Thhalv10022306m.g, Thhalv10006703m.g, Thhalv10019140m.g, Thhalv10021259m.g, Thhalv10001040m.g, Thhalv10002057m.g, Thhalv10024345m.g, Thhalv10018026m.g, Thhalv10003967m.g, Thhalv10017137m.g, Thhalv10024547m.g, Thhalv10017040m.g,
Thhalv10002381m.g, Thhalv10012593m.g, Thhalv10022168m.g, Thhalv10016894m.g, Thhalv10007389m.g, Thhalv10022724m.g, Thhalv10006701m.g, Thhalv10018320m.g, Thhalv10018491m.g, Thhalv10021526m.g, Thhalv10012294m.g, Thhalv10011610m.g, Thhalv10005929m.g, Thhalv10026271m.g, Thhalv10020996m.g, Thhalv10000222m.g, Thhalv10022200m.g, Thhalv10002565m.g, Thhalv10000004m.g, Thhalv10000822m.g, Thhalv10018814m.g, Thhalv10022795m.g, Thhalv10018921m.g, Thhalv10021729m.g, Thhalv10026250m.g,
Thhalv10016315m.g, Thhalv10004034m.g, Thhalv10002475m.g, Thhalv10016546m.g, Thhalv10005758m.g, Thhalv10003867m.g, Thhalv10001733m.g, Thhalv10017331m.g, Thhalv10009443m.g, Thhalv10013758m.g, Thhalv10020821m.g, Thhalv10000395m.g, Thhalv10024032m.g, Thhalv10027627m.g, Thhalv10021434m.g, Thhalv10011411m.g, Thhalv10006603m.g, Thhalv10021941m.g, Thhalv10020367m.g, Thhalv10012511m.g, Thhalv10012041m.g, Thhalv10018233m.g, Thhalv10012864m.g, Thhalv10004637m.g, Thhalv10002705m.g,
Thhalv10018543m.g, Thhalv10014318m.g, Thhalv10010327m.g, Thhalv10007574m.g, Thhalv10028714m.g, Thhalv10028520m.g, Thhalv10002988m.g, Thhalv10005495m.g, Thhalv10014137m.g, Thhalv10024255m.g, Thhalv10010244m.g, Thhalv10022738m.g, Thhalv10006282m.g, Thhalv10028952m.g, Thhalv10009012m.g, Thhalv10007148m.g, Thhalv10015025m.g, Thhalv10009659m.g, Thhalv10016812m.g, Thhalv10018393m.g, Thhalv10014054m.g, Thhalv10020498m.g, Thhalv10020325m.g, Thhalv10005603m.g, Thhalv10008616m.g,
Thhalv10007216m.g, Thhalv10002616m.g, Thhalv10009970m.g, Thhalv10019309m.g, Thhalv10004796m.g, Thhalv10017360m.g, Thhalv10016268m.g, Thhalv10007557m.g, Thhalv10007028m.g, Thhalv10011556m.g, Thhalv10012903m.g, Thhalv10008066m.g, Thhalv10024222m.g, Thhalv10021428m.g, Thhalv10010434m.g, Thhalv10027420m.g, Thhalv10016012m.g, Thhalv10007923m.g, Thhalv10005787m.g, Thhalv10018989m.g, Thhalv10021009m.g, Thhalv10010212m.g, Thhalv10004621m.g, Thhalv10001488m.g, Thhalv10007089m.g,
Thhalv10019652m.g, Thhalv10014448m.g, Thhalv10007061m.g, Thhalv10015471m.g, Thhalv10018889m.g, Thhalv10006654m.g, Thhalv10000191m.g, Thhalv10006882m.g, Thhalv10008700m.g, Thhalv10023459m.g, Thhalv10010581m.g, Thhalv10011440m.g, Thhalv10008116m.g, Thhalv10000112m.g, Thhalv10026383m.g, Thhalv10013369m.g, Thhalv10021021m.g, Thhalv10019009m.g, Thhalv10004212m.g, Thhalv10020730m.g, Thhalv10020419m.g, Thhalv10026220m.g, Thhalv10021838m.g, Thhalv10003358m.g, Thhalv10010028m.g,
Thhalv10015190m.g, Thhalv10001343m.g, Thhalv10010596m.g, Thhalv10000217m.g, Thhalv10021565m.g, Thhalv10013614m.g, Thhalv10018237m.g, Thhalv10006635m.g, Thhalv10008908m.g, Thhalv10026106m.g, Thhalv10025073m.g, Thhalv10011131m.g, Thhalv10010235m.g, Thhalv10005837m.g, Thhalv10028452m.g, Thhalv10010524m.g, Thhalv10013216m.g, Thhalv10001037m.g, Thhalv10020559m.g, Thhalv10021814m.g, Thhalv10021391m.g, Thhalv10017149m.g, Thhalv10011193m.g, Thhalv10009644m.g, Thhalv10006618m.g,
Thhalv10022353m.g, Thhalv10001173m.g, Thhalv10007843m.g, Thhalv10025914m.g, Thhalv10029093m.g, Thhalv10003285m.g, Thhalv10023320m.g, Thhalv10006934m.g, Thhalv10023375m.g, Thhalv10012789m.g, Thhalv10000783m.g, Thhalv10008738m.g, Thhalv10008172m.g, Thhalv10005724m.g, Thhalv10009574m.g, Thhalv10019199m.g, Thhalv10025282m.g, Thhalv10003741m.g, Thhalv10019568m.g, Thhalv10016932m.g, Thhalv10022792m.g, Thhalv10017025m.g, Thhalv10020260m.g, Thhalv10012590m.g, Thhalv10007440m.g,
Thhalv10003688m.g, Thhalv10014704m.g, Thhalv10008430m.g, Thhalv10022544m.g, Thhalv10028560m.g, Thhalv10027557m.g, Thhalv10018265m.g, Thhalv10007514m.g, Thhalv10027955m.g, Thhalv10010297m.g, Thhalv10017031m.g, Thhalv10017972m.g, Thhalv10003690m.g, Thhalv10001853m.g, Thhalv10000134m.g, Thhalv10018285m.g, Thhalv10005484m.g, Thhalv10014672m.g, Thhalv10008518m.g, Thhalv10013676m.g, Thhalv10002554m.g, Thhalv10013895m.g, Thhalv10014474m.g, Thhalv10024763m.g, Thhalv10025901m.g,
Thhalv10000886m.g, Thhalv10017127m.g, Thhalv10001666m.g, Thhalv10014221m.g, Thhalv10021679m.g, Thhalv10022326m.g, Thhalv10004777m.g, Thhalv10015049m.g, Thhalv10020819m.g, Thhalv10023263m.g, Thhalv10025849m.g, Thhalv10028915m.g, Thhalv10004174m.g, Thhalv10004890m.g, Thhalv10013223m.g, Thhalv10028992m.g, Thhalv10024874m.g, Thhalv10009707m.g, Thhalv10009309m.g, Thhalv10026865m.g, Thhalv10022028m.g, Thhalv10011361m.g, Thhalv10011629m.g, Thhalv10026416m.g, Thhalv10014337m.g,
Thhalv10008026m.g, Thhalv10013805m.g, Thhalv10000365m.g, Thhalv10029020m.g, Thhalv10014328m.g, Thhalv10025233m.g, Thhalv10023246m.g, Thhalv10026157m.g, Thhalv10009776m.g, Thhalv10006294m.g, Thhalv10018306m.g, Thhalv10016714m.g, Thhalv10023453m.g, Thhalv10001576m.g, Thhalv10014168m.g, Thhalv10011327m.g, Thhalv10008173m.g, Thhalv10020783m.g, Thhalv10002045m.g, Thhalv10004263m.g, Thhalv10021028m.g, Thhalv10014640m.g, Thhalv10024933m.g, Thhalv10025711m.g, Thhalv10021802m.g,
Thhalv10004873m.g, Thhalv10014588m.g, Thhalv10019848m.g, Thhalv10000803m.g, Thhalv10013234m.g, Thhalv10019417m.g, Thhalv10004373m.g, Thhalv10020172m.g, Thhalv10010182m.g, Thhalv10017836m.g, Thhalv10026589m.g, Thhalv10002722m.g, Thhalv10010449m.g, Thhalv10020868m.g, Thhalv10022017m.g, Thhalv10017650m.g, Thhalv10002718m.g, Thhalv10018263m.g, Thhalv10020854m.g, Thhalv10010463m.g, Thhalv10002661m.g, Thhalv10011251m.g, Thhalv10020615m.g, Thhalv10017464m.g, Thhalv10008517m.g,
Thhalv10012640m.g, Thhalv10001155m.g, Thhalv10018616m.g, Thhalv10004271m.g, Thhalv10005692m.g, Thhalv10016305m.g, Thhalv10026970m.g, Thhalv10013422m.g, Thhalv10011799m.g, Thhalv10015629m.g, Thhalv10021014m.g, Thhalv10018207m.g, Thhalv10025616m.g, Thhalv10014473m.g, Thhalv10026821m.g, Thhalv10008749m.g, Thhalv10019972m.g, Thhalv10025200m.g, Thhalv10006721m.g, Thhalv10029481m.g, Thhalv10013978m.g, Thhalv10019638m.g, Thhalv10007133m.g, Thhalv10026172m.g, Thhalv10024640m.g,
Thhalv10024340m.g, Thhalv10007270m.g, Thhalv10028165m.g, Thhalv10001663m.g, Thhalv10003396m.g, Thhalv10020090m.g, Thhalv10013912m.g, Thhalv10009051m.g, Thhalv10027215m.g, Thhalv10014195m.g, Thhalv10015172m.g, Thhalv10011823m.g, Thhalv10024775m.g, Thhalv10027785m.g, Thhalv10020168m.g, Thhalv10002553m.g, Thhalv10015624m.g, Thhalv10024927m.g, Thhalv10005354m.g, Thhalv10009065m.g, Thhalv10016687m.g, Thhalv10010046m.g, Thhalv10026042m.g

Regulon: Thhalv10001533m.g targets
